Pathway: Meiosis - yeast - Coniophora puteana
KEGG pathway cput04113
Organism: Coniophora puteana (Eukaryotes > Fungi > Basidiomycetes > Agaricomycetes)
The steps and any description are KEGG's general ones. This genome's genes are matched to them by orthology.
Class: Cellular Processes > Cell growth and death

Interactions and regulation (reference wiring, genes placed by orthology):
  D-Glucose is linked to CONPUDRAFT_44427 [GNAI] group (CONPUDRAFT_44427 [GNAI], CONPUDRAFT_135890 [GNAI], CONPUDRAFT_57420 [GNAI], CONPUDRAFT_81183 [GNAI]) (relation type not given).
  CONPUDRAFT_44427 [GNAI] group activates CONPUDRAFT_152507 [adenylate cyclase].
  CONPUDRAFT_88491 [KRAS]/CONPUDRAFT_78775 [KRAS] activates CONPUDRAFT_152507 [adenylate cyclase].
  CONPUDRAFT_98583 [HRAD1] binds CONPUDRAFT_167507 [HRAD17].
  The complex of CONPUDRAFT_104769 [MAD2] + CONPUDRAFT_84016 [MAD1] inhibits the complex of CONPUDRAFT_110365 [APC1] group (CONPUDRAFT_110365 [APC1], CONPUDRAFT_137258 [APC2], CONPUDRAFT_97504 [APC3], CONPUDRAFT_134079 [APC4], CONPUDRAFT_49180 [APC5], CONPUDRAFT_119694 [APC6], CONPUDRAFT_121180 [APC8], CONPUDRAFT_100007 [APC10]) + CONPUDRAFT_126524 [CDC20]/CONPUDRAFT_146471 [CDC20].
  CONPUDRAFT_101290 [SWE1] inhibits CONPUDRAFT_138956 [CDC28] by phosphorylation.
  CONPUDRAFT_138600 [ESP1] inhibits the complex of CONPUDRAFT_137286 [SMC3] + CONPUDRAFT_167246 [SMC1] + CONPUDRAFT_106434 [STAG1_2].
  CONPUDRAFT_138600 [ESP1] inhibits the complex of CONPUDRAFT_137286 [SMC3] + CONPUDRAFT_167246 [SMC1] + CONPUDRAFT_106434 [STAG1_2].
  CONPUDRAFT_57022 [PKA] inhibits CONPUDRAFT_81831 [RIM15] by phosphorylation.
  CONPUDRAFT_118276 [CDC45] binds CONPUDRAFT_86374 [MCM5] group (CONPUDRAFT_86374 [MCM5], CONPUDRAFT_134747 [MCM7], CONPUDRAFT_58823 [MCM4], CONPUDRAFT_121586 [MCM2], CONPUDRAFT_161213 [MCM3], CONPUDRAFT_168883 [MCM6]).
  The complex of CONPUDRAFT_84847 [CDC7] + CONPUDRAFT_143042 [DBF4] activates CONPUDRAFT_86374 [MCM5] group by phosphorylation.
  CONPUDRAFT_151551 [ORC1] group (CONPUDRAFT_151551 [ORC1], CONPUDRAFT_146422 [ORC2], CONPUDRAFT_155085 [ORC3], CONPUDRAFT_76543 [ORC4], CONPUDRAFT_160954 [ORC5]) binds CONPUDRAFT_86374 [MCM5] group.

Genes:
  CONPUDRAFT_83590: atypical PIKK FRAP protein kinase [K07203; EC 2.7.11.1]
  CONPUDRAFT_138956: Pkinase-domain-containing protein [K04563; EC 2.7.11.22]
  CONPUDRAFT_75535: general substrate transporter [K08139]
  CONPUDRAFT_79377: general substrate transporter [K08139]
  CONPUDRAFT_161828: general substrate transporter [K08139]
  CONPUDRAFT_116651: snf 1 [K12761; EC 2.7.11.1]
  CONPUDRAFT_44427: inhibitory GTP-binding protein subunit alpha 2 [K04630]
  CONPUDRAFT_135890: heterotrimeric G protein alpha subunit [K04630]
  CONPUDRAFT_57420: heterotrimeric G protein alpha subunit [K04630]
  CONPUDRAFT_81183: G protein alpha-subunit [K04630]
  CONPUDRAFT_88491: ras-like protein [K07827]
  CONPUDRAFT_78775: ras protein [K07827]
  CONPUDRAFT_152507: hypothetical protein [K01768; EC 4.6.1.1]
  CONPUDRAFT_57022: kinase-like protein [K04345; EC 2.7.11.11]
  CONPUDRAFT_151551: P-loop containing nucleoside triphosphate hydrolase protein [K02603]
  CONPUDRAFT_146422: origin recognition complex subunit 2 [K02604]
  CONPUDRAFT_155085: hypothetical protein [K02605]
  CONPUDRAFT_76543: hypothetical protein [K02606]
  CONPUDRAFT_160954: hypothetical protein [K02607]
  CONPUDRAFT_121586: MCM-domain-containing protein [K02540; EC 5.6.2.3]
  CONPUDRAFT_161213: ATP dependent DNA helicase [K02541; EC 5.6.2.3]
  CONPUDRAFT_58823: MCM-domain-containing protein [K02212; EC 5.6.2.3]
  CONPUDRAFT_86374: MCM-domain-containing protein [K02209; EC 5.6.2.3]
  CONPUDRAFT_168883: mis5 protein [K02542; EC 5.6.2.3]
  CONPUDRAFT_134747: minichromosome maintenance protein mcm7p [K02210; EC 5.6.2.3]
  CONPUDRAFT_118276: CDC45-like protein [K06628]
  CONPUDRAFT_84847: kinase-like protein [K02214; EC 2.7.11.1]
  CONPUDRAFT_143042: hypothetical protein [K02309]
  CONPUDRAFT_81831: hypothetical protein [K12767; EC 2.7.11.36]
  CONPUDRAFT_53348: DNA topoisomerase IV, alpha subunit [K10878]
  CONPUDRAFT_95542: phospho protein phosphatase PPZ [K06269; EC 3.1.3.16]
  CONPUDRAFT_128229: serine threonine-protein phosphatase PP1 [K06269; EC 3.1.3.16]
  CONPUDRAFT_101290: hypothetical protein [K03114; EC 2.7.11.1]
  CONPUDRAFT_98583: Rad1-domain-containing protein [K02830; EC 3.1.11.2]
  CONPUDRAFT_167507: hypothetical protein [K06662]
  CONPUDRAFT_49659: kinase-like protein [K02831; EC 2.7.11.-]
  CONPUDRAFT_61693: kinase-like protein [K02831; EC 2.7.11.-]
  CONPUDRAFT_122038: kinase-like protein [K02831; EC 2.7.11.-]
  CONPUDRAFT_45738: kinase-like protein [K02831; EC 2.7.11.-]
  CONPUDRAFT_167751: Pkinase-domain-containing protein [K02831; EC 2.7.11.-]
  CONPUDRAFT_128608: kinase-like protein [K02831; EC 2.7.11.-]
  CONPUDRAFT_150804: kinase-like protein [K02831; EC 2.7.11.-]
  CONPUDRAFT_18676: kinase-like protein [K02831; EC 2.7.11.-]
  CONPUDRAFT_48017: kinase-like protein [K02831; EC 2.7.11.-]
  CONPUDRAFT_48372: kinase-like protein [K02831; EC 2.7.11.-]
  CONPUDRAFT_113983: CAMK CAMKL CHK1 protein kinase [K02216; EC 2.7.11.1]
  CONPUDRAFT_138600: hypothetical protein [K02365; EC 3.4.22.49]
  CONPUDRAFT_167246: cohesin complex subunit psm1 [K06636]
  CONPUDRAFT_137286: RecF/RecN/SMC protein [K06669]
  CONPUDRAFT_106434: hypothetical protein [K06671]
  CONPUDRAFT_104769: spindle assembly checkpoint protein [K02537]
  CONPUDRAFT_84016: hypothetical protein [K06679]
  CONPUDRAFT_110365: hypothetical protein [K03348]
  CONPUDRAFT_137258: ubiquitin-protein ligase [K03349]
  CONPUDRAFT_97504: TPR-like protein [K03350]
  CONPUDRAFT_134079: hypothetical protein [K03351]
  CONPUDRAFT_49180: hypothetical protein [K03352]
  CONPUDRAFT_119694: TPR-like protein [K03353]
  CONPUDRAFT_121180: cell division control protein 23 [K03355]
  CONPUDRAFT_100007: anaphase-promoting complex subunit 10 [K03357]
  CONPUDRAFT_126524: WD40 repeat-like protein [K03363]
  CONPUDRAFT_146471: WD40 repeat-like protein [K03363]
  CONPUDRAFT_120008: hypothetical protein [K02178; EC 2.7.11.1]
  CONPUDRAFT_97565: protein phosphatase 2A regulatory B subunit [K11584]
  CONPUDRAFT_119439: protein phosphatase 2A [K04382; EC 3.1.3.16]
  CONPUDRAFT_148764: ARM repeat-containing protein [K03456]
